Organism: Avicennia marina
Source: MapMan bin assignment (PLAZA 5.0)

Genes assigned to this bin (5):
MSTRG.10811, MSTRG.17603, MSTRG.26127, MSTRG.6415, MSTRG.6416

MapMan bin: RNA biosynthesis > RNA polymerase II-dependent transcription > transcription initiation > basal transcription factor (TFIIb)
Identifier: 15.3.3.2
Parent bin: RNA biosynthesis > RNA polymerase II-dependent transcription > transcription initiation
